Sphingolipid metabolism in Fusarium longipes

Class: Lipid metabolism. Proteins placed by automatic annotation (unreviewed entries).

Member: sphingolipid 4-desaturase (EC 1.14.19.17). Genes: FLONG3_1295 (A0A395T7Z3)
  an N-acylsphinganine + 2 Fe(II)-[cytochrome b5] + O2 + 2 H(+) = an N-acylsphing-4-enine + 2 Fe(III)-[cytochrome b5] + 2 H2O [RHEA:46544]
Other members. Genes: FLONG3_10607 (A0A395RMB9), FLONG3_9958 (A0A395RT60), FLONG3_3865 (A0A395T033)
